Triacylglycerol biosynthesis in Arthrobacter pityocampae

Class: Glycerolipid metabolism. Proteins placed by automatic annotation (unreviewed entries).

Member: diacylglycerol O-acyltransferase (EC 2.3.1.20). Genes: C4K88_06330 (A0A2S5J0M9)
  an acyl-CoA + a 1,2-diacyl-sn-glycerol = a triacyl-sn-glycerol + CoA [RHEA:10868]
